Organism: Nonlabens arenilitoris. Proteins placed by automatic annotation (unreviewed entries).

Member: glycine hydroxymethyltransferase (EC 2.1.2.1). Genes: glyA (BST92_14705, A0A2S7UFM7)
  (6R)-5,10-methylene-5,6,7,8-tetrahydrofolate + glycine + H2O = (6S)-5,6,7,8-tetrahydrofolate + L-serine [RHEA:15481]
Member: methylenetetrahydrofolate dehydrogenase (NADP(+)) (EC 1.5.1.5); methenyltetrahydrofolate cyclohydrolase (EC 3.5.4.9). Genes: folD (BST92_01485, A0A2S7U8G9)
  (6R)-5,10-methylene-5,6,7,8-tetrahydrofolate + NADP(+) = (6R)-5,10-methenyltetrahydrofolate + NADPH [RHEA:22812]
  (6R)-5,10-methenyltetrahydrofolate + H2O = (6R)-10-formyltetrahydrofolate + H(+) [RHEA:23700]

Pathway: tetrahydrofolate interconversion (one-carbon metabolism) in Nonlabens arenilitoris.
